S-adenosylmethioninamine biosynthesis in Radiobacillus deserti

Class: Amine and polyamine biosynthesis. Proteins placed by automatic annotation (unreviewed entries).

Sub-pathway: S-adenosylmethioninamine from S-adenosyl-L-methionine
Step 1 of 1: adenosylmethionine decarboxylase (EC 4.1.1.50). Genes: speH (FN924_11915, A0A516KHF9)
  S-adenosyl-L-methionine + H(+) = S-adenosyl 3-(methylsulfanyl)propylamine + CO2 [RHEA:15981]
